Organism: Hippea maritima DSM 10411. Proteins placed by automatic annotation (unreviewed entries).

Member: 3-deoxy-8-phosphooctulonate synthase (EC 2.5.1.55). Genes: Hipma_0508 (F2LUF3)
  D-arabinose 5-phosphate + phosphoenolpyruvate + H2O = 3-deoxy-alpha-D-manno-2-octulosonate-8-phosphate + phosphate [RHEA:14053]
Member: 3-deoxy-manno-octulosonate cytidylyltransferase (EC 2.7.7.38). Genes: kdsB (Hipma_1493, F2LTS3)
  3-deoxy-alpha-D-manno-oct-2-ulosonate + CTP = CMP-3-deoxy-beta-D-manno-octulosonate + diphosphate [RHEA:23448]

Pathway: lipopolysaccharide biosynthesis (bacterial outer membrane biogenesis) in Hippea maritima DSM 10411.
